# Protein biosynthesis > ribosome biogenesis > small ribosomal subunit (SSU) > SSU proteome > component RPS4

Organism: Oryza alta
Source: MapMan bin assignment (PLAZA 5.0)

Genes assigned to this bin (5):
GWHGAZTO002574, GWHGAZTO016170, GWHGAZTO034458, GWHGAZTO055025, GWHGAZTO083369

Identifier: 17.1.3.1.5
Parent bin: Protein biosynthesis > ribosome biogenesis > small ribosomal subunit (SSU) > SSU proteome
